Clusters of the STRING functional association network
Organism: Gossypium raimondii
Each line gives the genes, then the name.

A0A0D2ME60, A0A0D2MGE0, A0A0D2MPX8, A0A0D2MT02, A0A0D2NHP8, A0A0D2NKV5, A0A0D2NV37, A0A0D2NW88, A0A0D2P0Q8, A0A0D2P3B8, A0A0D2P6Y2, A0A0D2PH17, A0A0D2PS52, A0A0D2PWC1, A0A0D2QBL6, A0A0D2QDN3, A0A0D2QPL9, A0A0D2QYD4, A0A0D2QZN9, A0A0D2R3U0, A0A0D2RBJ2, A0A0D2RFG4, A0A0D2S1W6, A0A0D2S906, A0A0D2SBE6, A0A0D2SF62, A0A0D2SH83, A0A0D2SPL1, A0A0D2SS77, A0A0D2SVG3, A0A0D2T0X6, A0A0D2T5C7, A0A0D2T6V2, A0A0D2TAH9, A0A0D2TAY4, A0A0D2TNQ7, A0A0D2TQL0, A0A0D2TYM6, A0A0D2TYT9, A0A0D2USP0, A0A0D2UZB7, A0A0D2UZN3, A0A0D2UZP3, A0A0D2V6E8 -> Mixed, incl. Prenylated rab acceptor PRA1, and Domain of unknown function DUF547
A0A0D2ME60, A0A0D2MGE0, A0A0D2MPX8, A0A0D2NKV5, A0A0D2NV37, A0A0D2P0Q8, A0A0D2P6Y2, A0A0D2PH17, A0A0D2PS52, A0A0D2QDN3, A0A0D2QYD4, A0A0D2R3U0, A0A0D2RFG4, A0A0D2S906, A0A0D2SF62, A0A0D2SH83, A0A0D2SVG3, A0A0D2T0X6, A0A0D2T5C7, A0A0D2TAH9, A0A0D2TQL0, A0A0D2TYM6, A0A0D2TYT9, A0A0D2USP0, A0A0D2UZP3 -> Mixed, incl. Domain of unknown function DUF547, and Regulation of potassium ion transport
A0A0D2ME60, A0A0D2NKV5, A0A0D2NV37, A0A0D2P6Y2, A0A0D2PS52, A0A0D2R3U0, A0A0D2S906, A0A0D2SF62, A0A0D2SH83, A0A0D2SVG3, A0A0D2T0X6, A0A0D2T5C7, A0A0D2TAH9, A0A0D2TQL0, A0A0D2TYT9, A0A0D2UZP3 -> Mixed, incl. Domain of unknown function DUF547, and Elongator complex protein 5
A0A0D2ME60, A0A0D2NKV5, A0A0D2PS52, A0A0D2SF62, A0A0D2SH83, A0A0D2SVG3, A0A0D2TQL0, A0A0D2UZP3 -> Mixed, incl. Elongator complex protein 5, and Domain of unknown function DUF547
A0A0D2NV37, A0A0D2R3U0, A0A0D2T0X6, A0A0D2T5C7, A0A0D2TAH9 -> Mixed, incl. Non-membrane spanning protein tyrosine kinase activity, and Protein storage vacuole membrane
A0A0D2MGE0, A0A0D2MPX8, A0A0D2QYD4, A0A0D2RFG4, A0A0D2TYM6 -> Mixed, incl. PLAT/LH2 domain, and Regulation of potassium ion transport
A0A0D2MT02, A0A0D2NHP8, A0A0D2NW88, A0A0D2P3B8, A0A0D2PWC1, A0A0D2QBL6, A0A0D2QPL9, A0A0D2RBJ2, A0A0D2S1W6, A0A0D2SS77, A0A0D2T6V2, A0A0D2TAY4, A0A0D2TNQ7, A0A0D2UZB7, A0A0D2UZN3, A0A0D2V6E8 -> Mixed, incl. Prenylated rab acceptor PRA1, and Phospholipid homeostasis
A0A0D2MT02, A0A0D2NHP8, A0A0D2NW88, A0A0D2PWC1, A0A0D2QBL6, A0A0D2RBJ2, A0A0D2SS77, A0A0D2UZB7, A0A0D2UZN3, A0A0D2V6E8 -> Prenylated rab acceptor PRA1, and Protein of unknown function DUF829, TMEM53
A0A0D2NHP8, A0A0D2NW88, A0A0D2PWC1, A0A0D2UZN3, A0A0D2V6E8 -> PRA1 family protein, and Protein of unknown function DUF829, TMEM53
A0A0D2P3B8, A0A0D2QPL9, A0A0D2S1W6, A0A0D2TAY4, A0A0D2TNQ7 -> Mixed, incl. Phospholipid homeostasis, and Checkpoint clamp complex
A0A0D2QDK6, A0A0D2QYC4, A0A0D2S2Q5, A0A0D2THD0, A0A0D2TT03, A0A0D2UW78, A0A0D2UXU6, A0A0D2V6T7, A0A0D2V7M4, A0A0D2W9T9 -> Mixed, incl. Domain of unknown function DUF547, and Protein of unknown function DUF829, TMEM53
A0A0D2QDK6, A0A0D2UW78, A0A0D2UXU6, A0A0D2V6T7, A0A0D2W9T9 -> Domain of unknown function DUF547, and ANTH domain
A0A0D2MED2, A0A0D2PA72, A0A0D2QX38, A0A0D2SSH1, A0A0D2T8H9, A0A0D2TAD7, A0A0D2TQM7, A0A0D2W2E9 -> Mixed, incl. Transmembrane ascorbate ferrireductase activity, and Stress responsive A/B Barrel Domain
A0A0D2NIS0, A0A0D2P6R0, A0A0D2PXN7, A0A0D2QA71, A0A0D2RSR9, A0A0D2RTI8, A0A0D2SC99, A0A0D2SS83, A0A0D2TMV6, A0A0D2W7P4 -> Mixed, incl. Regulation of cytokine production, and Protein WAVE-DAMPENED 2-like
A0A0D2NIS0, A0A0D2P6R0, A0A0D2PXN7, A0A0D2QA71, A0A0D2W7P4 -> Mixed, incl. Regulation of cytokine production, and Bromodomain, conserved site
A0A0D2LU27, A0A0D2LXW8, A0A0D2M1B3, A0A0D2NMM7, A0A0D2NVP5, A0A0D2PJZ2, A0A0D2PK06, A0A0D2PK30, A0A0D2PQT6, A0A0D2PTV9, A0A0D2PWJ4, A0A0D2Q1X0, A0A0D2Q782, A0A0D2Q7V9, A0A0D2QNI9, A0A0D2QQH6, A0A0D2QVH5, A0A0D2R3V5, A0A0D2R550, A0A0D2R5T1, A0A0D2R7F4, A0A0D2RC73, A0A0D2RFH1, A0A0D2RFM2, A0A0D2RFU5, A0A0D2RK98, A0A0D2RSR3, A0A0D2RUD4, A0A0D2RXS6, A0A0D2S4F5, A0A0D2SBK3, A0A0D2SES6, A0A0D2SK86, A0A0D2SNN3, A0A0D2SQG1, A0A0D2SR57, A0A0D2SR90, A0A0D2SXM4, A0A0D2TH22, A0A0D2TH30, A0A0D2TJN4, A0A0D2TK47, A0A0D2TN61, A0A0D2TU92, A0A0D2U672, A0A0D2U8D9, A0A0D2U9Z8, A0A0D2UA19, A0A0D2UAJ1, A0A0D2UC94, A0A0D2UCR5, A0A0D2VCY6, A0A0D2VDL6, A0A0D2VE36, A0A0D2VJI2, A0A0D2VXT7 -> G0 and Early G1, and Drug-mediated inhibition of CDK4/CDK6 activity
A0A0D2LU27, A0A0D2LXW8, A0A0D2NMM7, A0A0D2NVP5, A0A0D2PJZ2, A0A0D2PK06, A0A0D2PQT6, A0A0D2PTV9, A0A0D2PWJ4, A0A0D2Q1X0, A0A0D2Q782, A0A0D2Q7V9, A0A0D2QNI9, A0A0D2QQH6, A0A0D2R3V5, A0A0D2R550, A0A0D2R5T1, A0A0D2RC73, A0A0D2RFH1, A0A0D2RFM2, A0A0D2RFU5, A0A0D2RK98, A0A0D2RSR3, A0A0D2RUD4, A0A0D2RXS6, A0A0D2S4F5, A0A0D2SBK3, A0A0D2SES6, A0A0D2SK86, A0A0D2SQG1, A0A0D2SR57, A0A0D2SR90, A0A0D2SXM4, A0A0D2TH22, A0A0D2TH30, A0A0D2TJN4, A0A0D2TK47, A0A0D2TN61, A0A0D2TU92, A0A0D2U672, A0A0D2U8D9, A0A0D2U9Z8, A0A0D2UA19, A0A0D2UAJ1, A0A0D2UC94, A0A0D2UCR5, A0A0D2VCY6, A0A0D2VDL6, A0A0D2VE36, A0A0D2VJI2, A0A0D2VXT7 -> G0 and Early G1, and Drug-mediated inhibition of CDK4/CDK6 activity
A0A0D2LU27, A0A0D2LXW8, A0A0D2PJZ2, A0A0D2PK06, A0A0D2PQT6, A0A0D2PWJ4, A0A0D2Q1X0, A0A0D2Q782, A0A0D2Q7V9, A0A0D2QNI9, A0A0D2QQH6, A0A0D2R3V5, A0A0D2R5T1, A0A0D2RC73, A0A0D2RFH1, A0A0D2RFM2, A0A0D2RFU5, A0A0D2RK98, A0A0D2RSR3, A0A0D2RUD4, A0A0D2RXS6, A0A0D2S4F5, A0A0D2SBK3, A0A0D2SES6, A0A0D2SK86, A0A0D2SQG1, A0A0D2SR57, A0A0D2SR90, A0A0D2SXM4, A0A0D2TH22, A0A0D2TH30, A0A0D2TK47, A0A0D2TN61, A0A0D2TU92, A0A0D2U672, A0A0D2U8D9, A0A0D2U9Z8, A0A0D2UA19, A0A0D2UAJ1, A0A0D2UC94, A0A0D2UCR5, A0A0D2VCY6, A0A0D2VDL6, A0A0D2VE36, A0A0D2VJI2, A0A0D2VXT7 -> Mixed, incl. G0 and Early G1, and E2F Family
A0A0D2PJZ2, A0A0D2PK06, A0A0D2PWJ4, A0A0D2Q1X0, A0A0D2Q782, A0A0D2QQH6, A0A0D2R3V5, A0A0D2R5T1, A0A0D2RC73, A0A0D2RFH1, A0A0D2RFU5, A0A0D2RSR3, A0A0D2RUD4, A0A0D2S4F5, A0A0D2SBK3, A0A0D2SES6, A0A0D2SK86, A0A0D2SQG1, A0A0D2SR57, A0A0D2SR90, A0A0D2SXM4, A0A0D2TH22, A0A0D2TH30, A0A0D2TK47, A0A0D2TN61, A0A0D2TU92, A0A0D2U672, A0A0D2U8D9, A0A0D2U9Z8, A0A0D2UA19, A0A0D2UAJ1, A0A0D2UC94, A0A0D2UCR5, A0A0D2VCY6, A0A0D2VDL6, A0A0D2VE36, A0A0D2VJI2, A0A0D2VXT7 -> G0 and Early G1, and E2F Family
A0A0D2PJZ2, A0A0D2PK06, A0A0D2Q1X0, A0A0D2Q782, A0A0D2QQH6, A0A0D2R3V5, A0A0D2R5T1, A0A0D2RC73, A0A0D2RFH1, A0A0D2RSR3, A0A0D2RUD4, A0A0D2S4F5, A0A0D2SBK3, A0A0D2SK86, A0A0D2SQG1, A0A0D2SR57, A0A0D2SR90, A0A0D2TH22, A0A0D2TH30, A0A0D2TN61, A0A0D2TU92, A0A0D2U672, A0A0D2U8D9, A0A0D2U9Z8, A0A0D2UA19, A0A0D2UAJ1, A0A0D2UC94, A0A0D2UCR5, A0A0D2VCY6, A0A0D2VDL6, A0A0D2VE36, A0A0D2VJI2, A0A0D2VXT7 -> G0 and Early G1, and E2F Family
A0A0D2PJZ2, A0A0D2PK06, A0A0D2Q1X0, A0A0D2Q782, A0A0D2QQH6, A0A0D2R3V5, A0A0D2R5T1, A0A0D2RC73, A0A0D2RFH1, A0A0D2RSR3, A0A0D2S4F5, A0A0D2SBK3, A0A0D2SK86, A0A0D2SQG1, A0A0D2SR57, A0A0D2SR90, A0A0D2TH22, A0A0D2TH30, A0A0D2TN61, A0A0D2U672, A0A0D2U9Z8, A0A0D2UA19, A0A0D2UAJ1, A0A0D2UC94, A0A0D2VCY6, A0A0D2VDL6, A0A0D2VE36, A0A0D2VJI2 -> G0 and Early G1, and E2F Family
A0A0D2PJZ2, A0A0D2PK06, A0A0D2Q782, A0A0D2QQH6, A0A0D2R3V5, A0A0D2RC73, A0A0D2RFH1, A0A0D2RSR3, A0A0D2S4F5, A0A0D2SBK3, A0A0D2SK86, A0A0D2SQG1, A0A0D2SR90, A0A0D2TH22, A0A0D2TH30, A0A0D2TN61, A0A0D2U672, A0A0D2UAJ1, A0A0D2UC94, A0A0D2VCY6, A0A0D2VDL6, A0A0D2VE36, A0A0D2VJI2 -> G0 and Early G1, and E2F transcription factor CC-MB domain
A0A0D2PK06, A0A0D2Q782, A0A0D2QQH6, A0A0D2R3V5, A0A0D2RC73, A0A0D2S4F5, A0A0D2SBK3, A0A0D2SK86, A0A0D2SQG1, A0A0D2SR90, A0A0D2TH22, A0A0D2TH30, A0A0D2TN61, A0A0D2U672, A0A0D2UC94, A0A0D2VCY6, A0A0D2VE36, A0A0D2VJI2 -> G0 and Early G1, and E2F transcription factor CC-MB domain
A0A0D2Q782, A0A0D2QQH6, A0A0D2R3V5, A0A0D2RC73, A0A0D2S4F5, A0A0D2SBK3, A0A0D2SK86, A0A0D2SQG1, A0A0D2SR90, A0A0D2TH22, A0A0D2TH30, A0A0D2UC94, A0A0D2VCY6 -> E2F-DP heterodimerization region, and DIRP domain
A0A0D2QQH6, A0A0D2R3V5, A0A0D2RC73, A0A0D2SK86, A0A0D2UC94 -> Mixed, incl. Transcription factor DP, and DIRP domain
A0A0D2LU27, A0A0D2LXW8, A0A0D2Q7V9, A0A0D2QNI9, A0A0D2RXS6 -> E2F transcription factor CC-MB domain, and Zinc finger protein CONSTANS-like
A0A0D2MP23, A0A0D2MU99, A0A0D2NYV5, A0A0D2PJI2, A0A0D2QJ43, A0A0D2QMP0, A0A0D2QRM3, A0A0D2R5C6, A0A0D2R5D0, A0A0D2R7N9, A0A0D2RH64, A0A0D2RHG2, A0A0D2RJ63, A0A0D2RVL1, A0A0D2RW75, A0A0D2S4R0, A0A0D2SBU9, A0A0D2SRY0, A0A0D2SUE6, A0A0D2SYV5, A0A0D2T3U1, A0A0D2TMR7, A0A0D2TUY7, A0A0D2TXQ4, A0A0D2TZN1, A0A0D2UTW1, A0A0D2V8T0 -> Mixed, incl. Galactose oxidase-like, Early set domain, and Plant self-incompatibility protein S1
A0A0D2MP23, A0A0D2MU99, A0A0D2NYV5, A0A0D2PJI2, A0A0D2QJ43, A0A0D2QMP0, A0A0D2R5C6, A0A0D2R5D0, A0A0D2R7N9, A0A0D2RH64, A0A0D2RHG2, A0A0D2RJ63, A0A0D2RVL1, A0A0D2S4R0, A0A0D2SUE6, A0A0D2SYV5, A0A0D2T3U1, A0A0D2TMR7, A0A0D2TUY7, A0A0D2TZN1, A0A0D2UTW1, A0A0D2V8T0 -> Mixed, incl. Galactose oxidase-like, Early set domain, and Retropepsins
A0A0D2MP23, A0A0D2MU99, A0A0D2NYV5, A0A0D2PJI2, A0A0D2QJ43, A0A0D2R5C6, A0A0D2R5D0, A0A0D2R7N9, A0A0D2RHG2, A0A0D2RJ63, A0A0D2S4R0, A0A0D2SYV5, A0A0D2TMR7, A0A0D2TUY7, A0A0D2TZN1, A0A0D2UTW1, A0A0D2V8T0 -> Mixed, incl. Galactose oxidase-like, Early set domain, and Retropepsins
A0A0D2MP23, A0A0D2PJI2, A0A0D2QJ43, A0A0D2R5C6, A0A0D2R5D0, A0A0D2RHG2, A0A0D2RJ63, A0A0D2S4R0, A0A0D2SYV5, A0A0D2TUY7, A0A0D2UTW1, A0A0D2V8T0 -> Mixed, incl. Galactose oxidase-like, Early set domain, and Retropepsins
A0A0D2PJI2, A0A0D2QJ43, A0A0D2RHG2, A0A0D2S4R0, A0A0D2SYV5, A0A0D2TUY7 -> Galactose oxidase-like, Early set domain, and Glyoxalase/Bleomycin resistance protein/Dioxygenase superfamily
A0A0D2M8I7, A0A0D2N5C0, A0A0D2N6N1, A0A0D2N8B7, A0A0D2NCK6, A0A0D2NEN8, A0A0D2NK17, A0A0D2PHT8, A0A0D2PKN4, A0A0D2PR87, A0A0D2PW31, A0A0D2PYV4, A0A0D2Q445, A0A0D2Q4P3, A0A0D2QBQ2, A0A0D2QIV7, A0A0D2QJI6, A0A0D2QXU0, A0A0D2R2P1, A0A0D2R362, A0A0D2R461, A0A0D2R4U3, A0A0D2R4U6, A0A0D2RAK1, A0A0D2RHB0, A0A0D2RPA1, A0A0D2RPH5, A0A0D2RPJ8, A0A0D2RR78, A0A0D2RUT7, A0A0D2RY82, A0A0D2S4F2, A0A0D2S4Y6, A0A0D2SFQ3, A0A0D2SHX2, A0A0D2SKR3, A0A0D2SQT6, A0A0D2SSQ0, A0A0D2T291, A0A0D2T347, A0A0D2T5G9, A0A0D2T6S5, A0A0D2T8E9, A0A0D2TSQ2, A0A0D2TWT5, A0A0D2U3Y6, A0A0D2U7R1, A0A0D2URN5, A0A0D2URZ0, A0A0D2UTP9, A0A0D2V245, A0A0D2V4H6, A0A0D2V6S9, A0A0D2VC19, A0A0D2VDR1, A0A0D2VED2, A0A0D2VFB2, A0A0D2VG23 -> SANT  SWI3, ADA2, N-CoR and TFIIIB DNA-binding domains
A0A0D2M8I7, A0A0D2N5C0, A0A0D2N6N1, A0A0D2N8B7, A0A0D2NCK6, A0A0D2NEN8, A0A0D2NK17, A0A0D2PHT8, A0A0D2PKN4, A0A0D2PR87, A0A0D2PW31, A0A0D2Q445, A0A0D2Q4P3, A0A0D2QBQ2, A0A0D2QIV7, A0A0D2QJI6, A0A0D2QXU0, A0A0D2R2P1, A0A0D2R362, A0A0D2R461, A0A0D2R4U3, A0A0D2RAK1, A0A0D2RHB0, A0A0D2RPA1, A0A0D2RPH5, A0A0D2RPJ8, A0A0D2RR78, A0A0D2RUT7, A0A0D2RY82, A0A0D2S4F2, A0A0D2S4Y6, A0A0D2SHX2, A0A0D2SKR3, A0A0D2SQT6, A0A0D2SSQ0, A0A0D2T291, A0A0D2T347, A0A0D2T5G9, A0A0D2T6S5, A0A0D2T8E9, A0A0D2TSQ2, A0A0D2TWT5, A0A0D2U3Y6, A0A0D2URN5, A0A0D2URZ0, A0A0D2UTP9, A0A0D2V245, A0A0D2VC19, A0A0D2VED2, A0A0D2VFB2, A0A0D2VG23 -> SANT  SWI3, ADA2, N-CoR and TFIIIB DNA-binding domains
A0A0D2M8I7, A0A0D2N5C0, A0A0D2N6N1, A0A0D2N8B7, A0A0D2NCK6, A0A0D2NEN8, A0A0D2NK17, A0A0D2PHT8, A0A0D2PR87, A0A0D2PW31, A0A0D2Q445, A0A0D2Q4P3, A0A0D2QBQ2, A0A0D2QIV7, A0A0D2QXU0, A0A0D2R2P1, A0A0D2R461, A0A0D2R4U3, A0A0D2RAK1, A0A0D2RHB0, A0A0D2RPA1, A0A0D2RPH5, A0A0D2RPJ8, A0A0D2RR78, A0A0D2RUT7, A0A0D2RY82, A0A0D2S4F2, A0A0D2SHX2, A0A0D2SKR3, A0A0D2SQT6, A0A0D2SSQ0, A0A0D2T291, A0A0D2T347, A0A0D2T5G9, A0A0D2T6S5, A0A0D2T8E9, A0A0D2U3Y6, A0A0D2URZ0, A0A0D2UTP9, A0A0D2V245, A0A0D2VC19, A0A0D2VED2 -> MYB-like transcription factor EOBI/EOBII-like, plant, and SANT  SWI3, ADA2, N-CoR and TFIIIB DNA-binding domains
A0A0D2N5C0, A0A0D2N6N1, A0A0D2N8B7, A0A0D2NCK6, A0A0D2NK17, A0A0D2PHT8, A0A0D2PR87, A0A0D2PW31, A0A0D2Q4P3, A0A0D2QIV7, A0A0D2QXU0, A0A0D2R4U3, A0A0D2RAK1, A0A0D2RPA1, A0A0D2RPH5, A0A0D2RPJ8, A0A0D2RR78, A0A0D2S4F2, A0A0D2SQT6, A0A0D2SSQ0, A0A0D2T347, A0A0D2T6S5, A0A0D2T8E9, A0A0D2U3Y6, A0A0D2URZ0, A0A0D2UTP9, A0A0D2VC19 -> Mixed, incl. MYB-like transcription factor EOBI/EOBII-like, plant, and Regulation of secondary cell wall biogenesis
A0A0D2N5C0, A0A0D2N8B7, A0A0D2NCK6, A0A0D2NK17, A0A0D2PHT8, A0A0D2PR87, A0A0D2PW31, A0A0D2Q4P3, A0A0D2QIV7, A0A0D2QXU0, A0A0D2R4U3, A0A0D2RAK1, A0A0D2RPA1, A0A0D2RPH5, A0A0D2RPJ8, A0A0D2RR78, A0A0D2S4F2, A0A0D2SSQ0, A0A0D2T6S5, A0A0D2URZ0, A0A0D2UTP9, A0A0D2VC19 -> Mixed, incl. MYB-like transcription factor EOBI/EOBII-like, plant, and Regulation of secondary cell wall biogenesis
A0A0D2N5C0, A0A0D2N8B7, A0A0D2NCK6, A0A0D2PHT8, A0A0D2PR87, A0A0D2Q4P3, A0A0D2QIV7, A0A0D2QXU0, A0A0D2R4U3, A0A0D2RPH5, A0A0D2RPJ8, A0A0D2RR78, A0A0D2S4F2, A0A0D2SSQ0, A0A0D2T6S5, A0A0D2UTP9, A0A0D2VC19 -> Mixed, incl. Regulation of secondary cell wall biogenesis, and MYB-like transcription factor EOBI/EOBII-like, plant
A0A0D2N5C0, A0A0D2N8B7, A0A0D2PHT8, A0A0D2PR87, A0A0D2QIV7, A0A0D2R4U3, A0A0D2RPH5, A0A0D2RPJ8, A0A0D2S4F2, A0A0D2UTP9, A0A0D2VC19 -> Mixed, incl. Regulation of secondary cell wall biogenesis, and Promoter-specific chromatin binding
A0A0D2N5C0, A0A0D2N8B7, A0A0D2R4U3, A0A0D2S4F2, A0A0D2UTP9 -> Mixed, incl. Morphogenesis of a branching structure, and Regulation of secondary cell wall biogenesis
A0A0D2NCK6, A0A0D2Q4P3, A0A0D2QXU0, A0A0D2RR78, A0A0D2T6S5 -> Mixed, incl. Promoter-specific chromatin binding, and L-phenylalanine biosynthetic process
